1-deoxy-D-xylulose 5-phosphate biosynthesis in Caballeronia ptereochthonis

Class: Metabolic intermediate biosynthesis. Proteins placed by automatic annotation (unreviewed entries).

Sub-pathway: 1-deoxy-D-xylulose 5-phosphate from D-glyceraldehyde 3-phosphate and pyruvate
Step 1 of 1: 1-deoxy-D-xylulose-5-phosphate synthase (EC 2.2.1.7). Genes: dxs (AWB83_02242, A0A158ASR0)
  D-glyceraldehyde 3-phosphate + pyruvate + H(+) = 1-deoxy-D-xylulose 5-phosphate + CO2 [RHEA:12605]
